TRNA-queuosine biosynthesis in Brachybacterium nesterenkovii

Class: tRNA modification. Proteins placed by automatic annotation (unreviewed entries).

Member: tRNA-guanosine(34) preQ1 transglycosylase (EC 2.4.2.29). Genes: tgt (FM110_01860, A0A1X6WVT0)
  7-aminomethyl-7-carbaguanine + guanosine(34) in tRNA = 7-aminomethyl-7-carbaguanosine(34) in tRNA + guanine [RHEA:24104]
